# Cytoskeleton organisation > endoplasmic reticulum-cytoskeleton-plasma membrane interface > actin-binding protein (NET3)

Organism: Oryza brachyantha
Source: MapMan bin assignment (PLAZA 5.0)

Genes assigned to this bin (1):
- LOC102699797 (protein NETWORKED 3A-like)

Identifier: 20.7.2
Parent bin: Cytoskeleton organisation > endoplasmic reticulum-cytoskeleton-plasma membrane interface
